Peptide metabolism in Bacillus timonensis 10403023
Subsystem of AGORA2 Bacillus timonensis 10403023, a genome-scale metabolic model of Bacillus timonensis 10403023, version 2.01. It holds 18 reactions and 5 genes.

1. Hydrolysis of L-alanyl-L-aspartate (ALAASP1c), EC 3.4.11.23
   L-alanyl-L-aspartate + Water <=> L-alanine + L-aspartate  (cytosol)
   Genes: (g.23344.CDS.1177 or g.23344.CDS.4573 or g.23344.CDS.2183) or g.23344.CDS.1048 or g.23344.CDS.4635
   MetaNetX MNXR63966

2. Hydrolysis of L-alanyl-L-glutamine (ALAGLN1c), EC 3.4.11.23
   L-alanyl-L-glutamine + Water <=> L-alanine + L-glutamine  (cytosol)
   Genes: (g.23344.CDS.4573 or g.23344.CDS.2183 or g.23344.CDS.1177) or g.23344.CDS.1048 or g.23344.CDS.4635
   MetaNetX MNXR63967

3. Hydrolysis of L-alanyl-L-glutamate (ALAGLU1c), EC 3.4.11.23
   L-alanyl-L-glutamate + Water <=> L-alanine + L-glutamate  (cytosol)
   Genes: (g.23344.CDS.1177 or g.23344.CDS.2183 or g.23344.CDS.4573) or g.23344.CDS.1048 or g.23344.CDS.4635
   MetaNetX MNXR46338

4. Hydrolysis of L-alanylglycine (ALAGLY1c), EC 3.4.11.23
   L-alanylglycine + Water <=> L-alanine + Glycine  (cytosol)
   Genes: (g.23344.CDS.2183 or g.23344.CDS.4573 or g.23344.CDS.1177) or g.23344.CDS.1048 or g.23344.CDS.4635
   MetaNetX MNXR63968

5. Hydrolysis of L-alanyl-L-histidine (ALAHIS1c), EC 3.4.11.23
   L-alanyl-L-histidine + Water <=> L-alanine + L-histidine  (cytosol)
   Genes: (g.23344.CDS.4573 or g.23344.CDS.2183 or g.23344.CDS.1177) or g.23344.CDS.1048 or g.23344.CDS.4635
   MetaNetX MNXR63969

6. Hydrolysis of L-alanyl-L-leucine (ALALEU1c), EC 3.4.11.23
   L-alanyl-L-leucine + Water <=> L-alanine + L-leucine  (cytosol)
   Genes: (g.23344.CDS.4573 or g.23344.CDS.2183 or g.23344.CDS.1177) or g.23344.CDS.1048 or g.23344.CDS.4635
   MetaNetX MNXR14387

7. Hydrolysis of L-alanyl-L-threonine (ALATHR1c), EC 3.4.11.23
   L-alanyl-L-threonine + Water <=> L-alanine + L-threonine  (cytosol)
   Genes: (g.23344.CDS.1177 or g.23344.CDS.2183 or g.23344.CDS.4573) or g.23344.CDS.1048 or g.23344.CDS.4635
   MetaNetX MNXR80879

8. Hydrolysis of L-methionyl-L-alanine (METALA1c), EC 3.4.11.23
   Water + L-methionyl-L-alanine <=> L-alanine + L-methionine  (cytosol)
   Genes: (g.23344.CDS.1177 or g.23344.CDS.4573 or g.23344.CDS.2183) or g.23344.CDS.1048 or g.23344.CDS.4635
   MetaNetX MNXR80876

9. Hydrolysis of Glycyl-L-methionine (GLYMET1c), EC 3.4.11.23
   Glycyl-L-methionine + Water <=> Glycine + L-methionine  (cytosol)
   Genes: (g.23344.CDS.1177 or g.23344.CDS.4573 or g.23344.CDS.2183) or g.23344.CDS.1048 or g.23344.CDS.4635
   MetaNetX MNXR63965

10. Hydrolysis of Glycyl-L-asparagine (GLYASN1c), EC 3.4.11.23
   Glycyl-L-asparagine + Water <=> L-asparagine + Glycine  (cytosol)
   Genes: (g.23344.CDS.1177 or g.23344.CDS.4573 or g.23344.CDS.2183) or g.23344.CDS.1048 or g.23344.CDS.4635
   MetaNetX MNXR63971

11. Hydrolysis of Glycyl-L-aspartate (GLYASP1c), EC 3.4.11.23
   Glycyl-L-aspartate + Water <=> L-aspartate + Glycine  (cytosol)
   Genes: (g.23344.CDS.4573 or g.23344.CDS.2183 or g.23344.CDS.1177) or g.23344.CDS.1048 or g.23344.CDS.4635
   MetaNetX MNXR63975

12. Hydrolysis of Glycyl-L-glutamine (GLYGLN1c), EC 3.4.11.23
   Glycyl-L-glutamine + Water <=> L-glutamine + Glycine  (cytosol)
   Genes: (g.23344.CDS.2183 or g.23344.CDS.4573 or g.23344.CDS.1177) or g.23344.CDS.1048 or g.23344.CDS.4635
   MetaNetX MNXR63972

13. Hydrolysis of Glycyl-L-glutamate (GLYGLU1c), EC 3.4.11.23
   Glycyl-L-glutamate + Water <=> L-glutamate + Glycine  (cytosol)
   Genes: (g.23344.CDS.2183 or g.23344.CDS.4573 or g.23344.CDS.1177) or g.23344.CDS.1048 or g.23344.CDS.4635
   MetaNetX MNXR63973

14. Hydrolysis of Glycylleucine (GLYLEUHYDROc), EC 3.4.11.2
   Glycylleucine + Water <=> Glycine + L-leucine  (cytosol)
   Genes: (g.23344.CDS.2183 or g.23344.CDS.4573 or g.23344.CDS.1177) or g.23344.CDS.1048 or g.23344.CDS.4635
   MetaNetX MNXR100349

15. Hydrolysis of Glycylphenylalanine (GLYPHEHYc), EC 3.4.11.2
   Glycylphenylalanine + Water <=> Glycine + L-phenylalanine  (cytosol)
   Genes: (g.23344.CDS.4573 or g.23344.CDS.2183 or g.23344.CDS.1177) or g.23344.CDS.1048 or g.23344.CDS.4635
   MetaNetX MNXR100357

16. Hydrolysis of Prolylglycine (GLYPROPRO1c), EC 3.4.13.18
   Glycylproline + Water <=> Glycine + L-proline  (cytosol)
   Genes: (g.23344.CDS.1177 or g.23344.CDS.4573 or g.23344.CDS.2183) or g.23344.CDS.1048 or g.23344.CDS.4635
   MetaNetX MNXR100360

17. Hydrolysis of Glycyl-L-tyrosine (GLYTYR1c), EC 3.4.11.23
   Glycyl-L-tyrosine + Water <=> Glycine + L-tyrosine  (cytosol)
   Genes: (g.23344.CDS.2183 or g.23344.CDS.4573 or g.23344.CDS.1177) or g.23344.CDS.1048 or g.23344.CDS.4635
   MetaNetX MNXR29607

18. Gly-Cys aminopeptidase (AMPTASEGC)
   Gly-Cys + Water => L-cysteine + Glycine  (cytosol)
   Genes: (g.23344.CDS.2183 or g.23344.CDS.4573 or g.23344.CDS.1177) or g.23344.CDS.1048 or g.23344.CDS.4635
   MetaNetX MNXR29604